One carbon pool by folate - Limnospira indica
KEGG pathway lix00670
Organism: Limnospira indica (Prokaryotes > Bacteria > Cyanobacteriota > Limnospira)
Genes are placed on KEGG's reference pathway by orthology. The organism may not use every step.
Only part of this genome's gene assignments is listed here.
Class: Metabolism > Metabolism of cofactors and vitamins

Reactions:
* 5,10-Methylenetetrahydrofolate <=> 5,10-Methenyltetrahydrofolate. 5,10-Methylenetetrahydrofolate + NADP+ <=> 5,10-Methenyltetrahydrofolate + NADPH (R01220, EC 1.5.1.5). Catalysed by methylenetetrahydrofolate dehydrogenase (NADP+) / methenyltetrahydrofolate cyclohydrolase: folD (H2674_09700).
* 5,10-Methenyltetrahydrofolate <=> 10-Formyltetrahydrofolate. 5,10-Methenyltetrahydrofolate + H2O <=> 10-Formyltetrahydrofolate + H+ (R01655, EC 3.5.4.9). Catalysed by methylenetetrahydrofolate dehydrogenase (NADP+) / methenyltetrahydrofolate cyclohydrolase: folD.
* 5-Methyltetrahydrofolate <=> Tetrahydrofolate. 5-Methyltetrahydrofolate + L-Homocysteine <=> Tetrahydrofolate + L-Methionine (R00946, EC 2.1.1.13). Catalysed by 5-methyltetrahydrofolate--homocysteine methyltransferase: metH (H2674_22325).
* Tetrahydrofolate <=> 5,10-Methylenetetrahydrofolate. [Protein]-S8-aminomethyldihydrolipoyllysine + Tetrahydrofolate <=> Dihydrolipoylprotein + 5,10-Methylenetetrahydrofolate + Ammonia (R04125, EC 2.1.2.10). Catalysed by glycine cleavage system T protein (aminomethyltransferase): gcvT (H2674_01580).
* 5,10-Methenyltetrahydrofolate => Folinic acid. Folinic acid <=> 5,10-Methenyltetrahydrofolate + H2O (R02300, EC 2.1.2.10). Catalysed by glycine cleavage system T protein (aminomethyltransferase): gcvT.
* 10-Formyltetrahydrofolate => Tetrahydrofolate. 10-Formyltetrahydrofolate + H2O <=> Formate + Tetrahydrofolate (R00944, EC 3.5.1.10). Catalysed by formyltetrahydrofolate deformylase: purU (H2674_10110).
* 10-Formyltetrahydrofolate <=> Tetrahydrofolate. 10-Formyltetrahydrofolate + 1-(5'-Phosphoribosyl)-5-amino-4-imidazolecarboxamide <=> Tetrahydrofolate + 1-(5'-Phosphoribosyl)-5-formamido-4-imidazolecarboxamide (R04560, EC 2.1.2.3). Catalysed by phosphoribosylaminoimidazolecarboxamide formyltransferase / IMP cyclohydrolase: purH (H2674_04490).

Other genes on the map:
* gcvP (H2674_26545): glycine cleavage system P protein (glycine dehydrogenase) [K00281; EC 1.4.4.2]
* lpdA (H2674_14525): dihydrolipoyl dehydrogenase [K00382; EC 1.8.1.4]
* gcvH (H2674_04340): glycine cleavage system H protein [K02437]

Modules complete in this genome:
* Glycine cleavage system (M00621)
